UDP-N-acetyl-alpha-D-glucosamine biosynthesis in Geothermobacter ehrlichii

Class: Nucleotide-sugar biosynthesis. Proteins placed by automatic annotation (unreviewed entries).

Sub-pathway: UDP-N-acetyl-alpha-D-glucosamine from N-acetyl-alpha-D-glucosamine 1-phosphate
Step 1 of 1: UDP-N-acetylglucosamine diphosphorylase (EC 2.7.7.23); glucosamine-1-phosphate N-acetyltransferase (EC 2.3.1.157). Genes: glmU (EDC39_11368, A0A5D3WHJ3)
  N-acetyl-alpha-D-glucosamine 1-phosphate + UTP + H(+) = UDP-N-acetyl-alpha-D-glucosamine + diphosphate [RHEA:13509]
  alpha-D-glucosamine 1-phosphate + acetyl-CoA = N-acetyl-alpha-D-glucosamine 1-phosphate + CoA + H(+) [RHEA:13725]
